EMBL GEMs Vagococcus teuberi DSM 21459: Transport, extracellular
Organism: Vagococcus teuberi DSM 21459
36 reactions and 19 genes.
The model file names no subsystems; reactions are grouped by the subsystem or pathway that their identifiers have in BiGG, VMH, KEGG or MetaCyc, so a group may be only a fragment of its pathway.

reaction | equation | compartment | EC | gene rule | PMID
Acetoacetate transport via proton symport | Acetoacetate [extracellular space] + H+ [extracellular space] <-> Acetoacetate [cytosol] + H+ [cytosol] | several | - | - | -
Acetaldehyde reversible transport | Acetaldehyde [extracellular space] <-> Acetaldehyde [cytosol] | several | - | none (spontaneous) | -
Acetate reversible transport via proton symport | Acetate [extracellular space] + H+ [extracellular space] <-> Acetate [cytosol] + H+ [cytosol] | several | - | - | -
Alpha ketoglutaratemalate transporter | 2-Oxoglutarate [cytosol] + L-Malate [extracellular space] <-> L-Malate [cytosol] + 2-Oxoglutarate [extracellular space] | several | - | - | -
L arganine reversible transport via proton symport | L-Arginine [extracellular space] + H+ [extracellular space] -> L-Arginine [cytosol] + H+ [cytosol] | several | - | WP_084657264.1 or (WP_071457291.1 and WP_084657264.1) | -
L-asparate transport via proton symport (3 H) | L-Aspartate [extracellular space] + 3 H+ [extracellular space] -> L-Aspartate [cytosol] + 3 H+ [cytosol] | several | - | WP_071456301.1 | -
Butyrate transport via proton symport, reversible | Butyrate (n-C4:0) [extracellular space] + H+ [extracellular space] <-> Butyrate (n-C4:0) [cytosol] + H+ [cytosol] | several | - | - | -
Choline transport via proton symport | Choline [extracellular space] + H+ [extracellular space] <-> Choline [cytosol] + H+ [cytosol] | several | - | - | -
CO2 transporter via diffusion | CO2 [extracellular space] <-> CO2 [cytosol] | several | - | none (spontaneous) | -
Carnitine/butyrobetaine antiporter | Gamma-butyrobetaine [cytosol] + L-Carnitine [extracellular space] -> L-Carnitine [cytosol] + Gamma-butyrobetaine [extracellular space] | several | - | - | -
M-diaminopimelic acid ABC transport | ATP [cytosol] + H2O [cytosol] + Meso-2,6-Diaminoheptanedioate [extracellular space] -> Meso-2,6-Diaminoheptanedioate [cytosol] + ADP [cytosol] + H+ [cytosol] + Phosphate [cytosol] | several | - | - | -
Deoxyribose transport via ABC system | ATP [cytosol] + H2O [cytosol] + Deoxyribose [extracellular space] -> ADP [cytosol] + H+ [cytosol] + Phosphate [cytosol] + Deoxyribose [cytosol] | several | - | - | -
Fumarate transport via proton symport (3 H) | Fumarate [extracellular space] + 3 H+ [extracellular space] -> Fumarate [cytosol] + 3 H+ [cytosol] | several | - | WP_071456301.1 | -
D-glucose transport in via proton symport | D-Glucose [extracellular space] + H+ [extracellular space] -> D-Glucose [cytosol] + H+ [cytosol] | several | - | WP_071456077.1 | -
Glyceraldehyde facilitated diffusion | D-Glyceraldehyde [extracellular space] <-> D-Glyceraldehyde [cytosol] | several | - | WP_071457299.1 | -
Glycolate transport via proton symport, reversible | Glycolate [extracellular space] + H+ [extracellular space] <-> Glycolate [cytosol] + H+ [cytosol] | several | - | - | -
Glycerol transport via channel | Glycerol [cytosol] <-> Glycerol [extracellular space] | several | - | WP_071457299.1 | -
Guanine reversible transport via proton symport | Guanine [extracellular space] + H+ [extracellular space] -> Guanine [cytosol] + H+ [cytosol] | several | - | WP_071456263.1 or WP_071456913.1 | -
H2O transport via diffusion | H2O [extracellular space] <-> H2O [cytosol] | several | - | WP_071457411.1 (can also be spontaneous) | -
H2St | Hydrogen sulfide [extracellular space] <-> Hydrogen sulfide [cytosol] | several | - | none (spontaneous) | -
Hypoxanthine reversible transport via proton symport | H+ [extracellular space] + Hypoxanthine [extracellular space] -> H+ [cytosol] + Hypoxanthine [cytosol] | several | - | WP_071456263.1 or WP_071456913.1 | -
Potassium reversible transport  via proton symport | H+ [extracellular space] + Potassium [extracellular space] -> H+ [cytosol] + Potassium [cytosol] | several | - | WP_071456535.1 or WP_071457888.1 or (WP_071456535.1 and WP_071457208.1) or (WP_071456535.1 and WP_071457861.1) | -
LYStiDF | L-Lysine [extracellular space] <-> L-Lysine [cytosol] | several | - | - | -
Malate transport via proton symport (3 H) | 3 H+ [extracellular space] + L-Malate [extracellular space] -> 3 H+ [cytosol] + L-Malate [cytosol] | several | - | WP_071456301.1 | -
D mannose transport in via proton symport | H+ [extracellular space] + D-Mannose [extracellular space] -> H+ [cytosol] + D-Mannose [cytosol] | several | - | WP_071456077.1 | -
Sodium proton antiporter  HNA is 11 | Sodium [cytosol] + H+ [extracellular space] -> H+ [cytosol] + Sodium [extracellular space] | several | - | WP_071456908.1 or WP_071457481.1 | -
Ammonia reversible transport | Ammonium [extracellular space] <-> Ammonium [cytosol] | several | - | WP_071457464.1 (can also be spontaneous) | -
O2 transport  diffusion | O2 [extracellular space] <-> O2 [cytosol] | several | - | none (spontaneous) | -
Putrescine/ornithine antiporter | Ornithine [cytosol] + Putrescine [extracellular space] <-> Putrescine [cytosol] + Ornithine [extracellular space] | several | - | WP_071456432.1 | -
L-serine via sodium symport | Sodium [extracellular space] + L-Serine [extracellular space] -> Sodium [cytosol] + L-Serine [cytosol] | several | - | WP_071456768.1 | -
Spermidine transport out via proton antiport | Spermidine [cytosol] + H+ [extracellular space] -> H+ [cytosol] + Spermidine [extracellular space] | several | - | WP_071457061.1 | -
Succintate transport via proton symport (3 H) | 3 H+ [extracellular space] + Succinate [extracellular space] -> 3 H+ [cytosol] + Succinate [cytosol] | several | - | WP_071456301.1 | -
Succinate transport via proton symport | H+ [extracellular space] + Succinate [extracellular space] <-> H+ [cytosol] + Succinate [cytosol] | several | - | - | -
Thiamine transport in via proton symport | H+ [extracellular space] + Thiamin [extracellular space] -> H+ [cytosol] + Thiamin [cytosol] | several | - | - | -
L-threonine  via sodium symport | Sodium [extracellular space] + L-Threonine [extracellular space] -> Sodium [cytosol] + L-Threonine [cytosol] | several | - | WP_071456768.1 | -
Urea transport via facilitate diffusion | Urea [extracellular space] <-> Urea [cytosol] | several | - | WP_071457299.1 or WP_071457476.1 | -